# Glycolysis / Gluconeogenesis - Auxenochlorella protothecoides
KEGG pathway apro00010
Organism: Auxenochlorella protothecoides (Eukaryotes > Plants > Green algae > Trebouxiophyceae)
Genes are placed on KEGG's reference pathway by orthology. The organism may not use every step.
Class: Metabolism > Carbohydrate metabolism

Glycolysis is the process of converting glucose into pyruvate and generating small amounts of ATP (energy) and NADH (reducing power). It is a central pathway that produces important precursor metabolites: six-carbon compounds of glucose-6P and fructose-6P and three-carbon compounds of glycerone-P, glyceraldehyde-3P, glycerate-3P, phosphoenolpyruvate, and pyruvate. Acetyl-CoA, another important precursor metabolite, is produced by oxidative decarboxylation of pyruvate. When the enzyme genes of this pathway are examined in completely sequenced genomes, the reaction steps of three-carbon compounds from glycerone-P to pyruvate form a conserved core module, which is found in almost all organisms and which sometimes contains operon structures in bacterial genomes. Gluconeogenesis is a synthesis pathway of glucose from noncarbohydrate precursors. It is essentially a reversal of glycolysis with minor variations of alternative paths.

## Glycolysis (Embden-Meyerhof pathway), glucose => pyruvate (module M00001, complete in this genome)
1. alpha-D-Glucose => alpha-D-Glucose 6-phosphate. ATP + alpha-D-Glucose <=> ADP + alpha-D-Glucose 6-phosphate (R01786, EC 2.7.1.1). Catalysed by hexokinase: F751_3201.
2. alpha-D-Glucose 6-phosphate <=> D-Fructose 6-phosphate (R13199, EC 5.3.1.9). Catalysed by glucose-6-phosphate isomerase: F751_2229, F751_2400.
3. D-Fructose 6-phosphate => D-Fructose 1,6-bisphosphate. ATP + D-Fructose 6-phosphate <=> ADP + D-Fructose 1,6-bisphosphate (R00756, EC 2.7.1.11). Catalysed by 6-phosphofructokinase 1: F751_0280, F751_2691, F751_3282.
4. D-Fructose 1,6-bisphosphate <=> Glycerone phosphate + D-Glyceraldehyde 3-phosphate (R01068, EC 4.1.2.13). Catalysed by fructose-bisphosphate aldolase, class I: F751_5518, F751_6011.
5. Glycerone phosphate <=> D-Glyceraldehyde 3-phosphate. D-Glyceraldehyde 3-phosphate <=> Glycerone phosphate (R01015, EC 5.3.1.1). Catalysed by triosephosphate isomerase (TIM): F751_2513.
6. D-Glyceraldehyde 3-phosphate <=> 3-Phospho-D-glyceroyl phosphate. D-Glyceraldehyde 3-phosphate + Orthophosphate + NAD+ <=> 3-Phospho-D-glyceroyl phosphate + NADH + H+ (R01061, EC 1.2.1.12). Catalysed by glyceraldehyde 3-phosphate dehydrogenase (phosphorylating): F751_3351.
7. 3-Phospho-D-glyceroyl phosphate <=> 3-Phospho-D-glycerate. ATP + 3-Phospho-D-glycerate <=> ADP + 3-Phospho-D-glyceroyl phosphate (R01512, EC 2.7.2.3). Catalysed by phosphoglycerate kinase: F751_4355, F751_6807.
8. 3-Phospho-D-glycerate <=> 2-Phospho-D-glycerate. 2-Phospho-D-glycerate <=> 3-Phospho-D-glycerate (R01518, EC 5.4.2.12). Catalysed by 2,3-bisphosphoglycerate-independent phosphoglycerate mutase: F751_1819, F751_5143.
9. 2-Phospho-D-glycerate <=> Phosphoenolpyruvate. 2-Phospho-D-glycerate <=> Phosphoenolpyruvate + H2O (R00658, EC 4.2.1.11). Catalysed by enolase 1/2/3: F751_0169.
10. Phosphoenolpyruvate => Pyruvate. ATP + Pyruvate <=> ADP + Phosphoenolpyruvate (R00200, EC 2.7.1.40). Catalysed by pyruvate kinase: F751_0751, F751_1291, F751_1646, F751_3558, F751_4165.

## Gluconeogenesis, oxaloacetate => fructose-6P (module M00003, complete in this genome)
1. Oxaloacetate => Phosphoenolpyruvate. ATP + Oxaloacetate <=> ADP + Phosphoenolpyruvate + CO2 (R00341, EC 4.1.1.49). Catalysed by phosphoenolpyruvate carboxykinase (ATP): F751_0641, F751_3693.
2. Phosphoenolpyruvate <=> 2-Phospho-D-glycerate. Reaction R00658 (F751_0169), as in step 9 of module M00001.
3. 2-Phospho-D-glycerate <=> 3-Phospho-D-glycerate. Reaction R01518 (F751_1819, F751_5143), as in step 8 of module M00001.
4. 3-Phospho-D-glycerate <=> 3-Phospho-D-glyceroyl phosphate. Reaction R01512 (F751_4355, F751_6807), as in step 7 of module M00001.
5. 3-Phospho-D-glyceroyl phosphate <=> D-Glyceraldehyde 3-phosphate. Reaction R01061 (F751_3351), as in step 6 of module M00001.
6. D-Glyceraldehyde 3-phosphate <=> Glycerone phosphate. Reaction R01015 (F751_2513), as in step 5 of module M00001.
7. Glycerone phosphate + D-Glyceraldehyde 3-phosphate <=> D-Fructose 1,6-bisphosphate. Reaction R01068 (F751_5518, F751_6011), as in step 4 of module M00001.
8. D-Fructose 1,6-bisphosphate => D-Fructose 6-phosphate. D-Fructose 1,6-bisphosphate + H2O <=> D-Fructose 6-phosphate + Orthophosphate (R00762, EC 3.1.3.11). Catalysed by fructose-1,6-bisphosphatase I: F751_1211, F751_3979.

## Pyruvate oxidation, pyruvate => acetyl-CoA (module M00307, complete in this genome)
1. Pyruvate + Thiamin diphosphate => 2-(alpha-Hydroxyethyl)thiamine diphosphate. Pyruvate + Thiamin diphosphate <=> 2-(alpha-Hydroxyethyl)thiamine diphosphate + CO2 (R00014, EC 1.2.4.1, 4.1.1.1). Catalysed by pyruvate dehydrogenase E1 component subunit alpha: F751_4985, F751_5868; pyruvate dehydrogenase E1 component subunit beta: F751_1964, F751_3851; pyruvate decarboxylase: F751_5081.
2. 2-(alpha-Hydroxyethyl)thiamine diphosphate + Enzyme N6-(lipoyl)lysine <=> [Dihydrolipoyllysine-residue acetyltransferase] S-acetyldihydrolipoyllysine + Thiamin diphosphate (R03270, EC 1.2.4.1). Catalysed by pyruvate dehydrogenase E1 component subunit alpha: F751_4985, F751_5868; pyruvate dehydrogenase E1 component subunit beta: F751_1964, F751_3851.
3. [Dihydrolipoyllysine-residue acetyltransferase] S-acetyldihydrolipoyllysine <=> Acetyl-CoA + Enzyme N6-(dihydrolipoyl)lysine. Acetyl-CoA + Enzyme N6-(dihydrolipoyl)lysine <=> CoA + [Dihydrolipoyllysine-residue acetyltransferase] S-acetyldihydrolipoyllysine (R02569, EC 2.3.1.12). Catalysed by pyruvate dehydrogenase E2 component (dihydrolipoyllysine-residue acetyltransferase): F751_0647, F751_1664, F751_3504.
* Alternative to steps 1-3: Pyruvate => Acetyl-CoA. Pyruvate + CoA + NAD+ <=> Acetyl-CoA + CO2 + NADH + H+ (R00209, EC 1.2.1.104). Catalysed by pyruvate dehydrogenase E1 component subunit alpha: F751_4985, F751_5868; pyruvate dehydrogenase E1 component subunit beta: F751_1964, F751_3851; dihydrolipoyl dehydrogenase: F751_2610, F751_3854; pyruvate dehydrogenase E2 component (dihydrolipoyllysine-residue acetyltransferase): F751_0647, F751_1664, F751_3504.
4. Enzyme N6-(dihydrolipoyl)lysine <=> Enzyme N6-(lipoyl)lysine. Enzyme N6-(dihydrolipoyl)lysine + NAD+ <=> Enzyme N6-(lipoyl)lysine + NADH + H+ (R07618, EC 1.8.1.4). Catalysed by dihydrolipoyl dehydrogenase: F751_2610, F751_3854.

## Further reactions
* alpha-D-Glucose <=> beta-D-Glucose (R01602, EC 5.1.3.3). Catalysed by aldose 1-epimerase: F751_6722.
* beta-D-Glucose => beta-D-Glucose 6-phosphate. ATP + beta-D-Glucose <=> ADP + beta-D-Glucose 6-phosphate (R01600, EC 2.7.1.1). Catalysed by hexokinase: F751_3201.
* alpha-D-Glucose 6-phosphate <=> beta-D-Glucose 6-phosphate (R02739, EC 5.1.3.15, 5.3.1.9). Catalysed by glucose-6-phosphate 1-epimerase: F751_3773, F751_5077, F751_6636; glucose-6-phosphate isomerase: F751_2229, F751_2400.
* alpha-D-Glucose 6-phosphate <=> beta-D-Fructose 6-phosphate (R02740, EC 5.3.1.9). Catalysed by glucose-6-phosphate isomerase: F751_2229, F751_2400.
* Acetate => Acetyl-CoA. ATP + Acetate + CoA <=> AMP + Diphosphate + Acetyl-CoA (R00235, EC 6.2.1.1). Catalysed by acetyl-CoA synthetase: F751_3002.
* 2-(alpha-Hydroxyethyl)thiamine diphosphate => Acetaldehyde. Acetaldehyde + Thiamin diphosphate <=> 2-(alpha-Hydroxyethyl)thiamine diphosphate (R00755, EC 4.1.1.1). Catalysed by pyruvate decarboxylase: F751_5081.
* Acetaldehyde <=> Acetate. Acetaldehyde + NAD+ + H2O <=> Acetate + NADH + H+ (R00710, EC 1.2.1.3). Catalysed by aldehyde dehydrogenase (NAD+): F751_2895, F751_3645, F751_5426.
* Ethanol <=> Acetaldehyde. Ethanol + NADP+ <=> Acetaldehyde + NADPH + H+ (R00746, EC 1.1.1.2). Catalysed by alcohol dehydrogenase (NADP+): F751_0238, F751_1623.
* Ethanol <=> Acetaldehyde. Ethanol + NAD+ <=> Acetaldehyde + NADH + H+ (R00754, EC 1.1.1.1). Catalysed by S-(hydroxymethyl)glutathione dehydrogenase / alcohol dehydrogenase: F751_6614.
* D-Glucose 1-phosphate <=> alpha-D-Glucose 6-phosphate (R00959, EC 5.4.2.2). Catalysed by phosphoglucomutase: F751_4670.

## Compounds on the reference map, across all species
Pyruvate; Acetyl-CoA; D-Glucose; Acetate; Oxaloacetate; Thiamin diphosphate; Phosphoenolpyruvate; Acetaldehyde; D-Fructose 6-phosphate; D-Glucose 1-phosphate; Glycerone phosphate; D-Glyceraldehyde 3-phosphate; (S)-Lactate; 3-Phospho-D-glycerate; beta-D-Glucose; 3-Phospho-D-glyceroyl phosphate; alpha-D-Glucose; D-Fructose 1,6-bisphosphate; Ethanol; 2-Phospho-D-glycerate; alpha-D-Glucose 6-phosphate; 2,3-Bisphospho-D-glycerate; beta-D-Glucose 6-phosphate; Salicin; 2-(alpha-Hydroxyethyl)thiamine diphosphate; Arbutin; Arbutin 6-phosphate; Salicin 6-phosphate; Enzyme N6-(lipoyl)lysine; Enzyme N6-(dihydrolipoyl)lysine; [Dihydrolipoyllysine-residue acetyltransferase] S-acetyldihydrolipoyllysine

## Modules complete in this genome
* Glycolysis, core module involving three-carbon compounds (M00002)
* Gluconeogenesis, oxaloacetate => fructose-6P (M00003)
* Glycolysis (Embden-Meyerhof pathway), glucose => pyruvate (M00001)
* Pyruvate oxidation, pyruvate => acetyl-CoA (M00307)

## Related pathways
* Citrate cycle (TCA cycle); Pentose phosphate pathway; Starch and sucrose metabolism; Pyruvate metabolism; Propanoate metabolism; Carbon fixation by Calvin cycle
